Valine, leucine and isoleucine degradation in Belliella baltica DSM 15883
Subsystem of EMBL GEMs Belliella baltica DSM 15883, a genome-scale metabolic model of Belliella baltica DSM 15883. It holds 4 reactions and 2 genes.
The model file names no subsystems; reactions are grouped by the subsystem or pathway that their identifiers have in BiGG, VMH, KEGG or MetaCyc, so a group may be only a fragment of its pathway.

reaction | equation | compartment | EC | gene rule | PMID
3-hydroxyacyl-CoA dehydratase (3-hydroxyisobutyryl-CoA) (mitochondria) | H2O + 2-Methylprop-2-enoyl-CoA -> (S)-3-Hydroxyisobutyryl-CoA | cytosol | 4.2.1.17 | - | -
2 Methylprop 2 enoyl CoA  2 Methylbut 2 enoyl CoA | H2O + Trans-2-Methylbut-2-enoyl-CoA <-> (S)-3-Hydroxy-2-methylbutyryl-CoA | cytosol | 4.2.1.17 | - | -
3 hydroxyacyl CoA dehydrogenase  2 Methylacetoacetyl CoA | NAD+ + (S)-3-Hydroxy-2-methylbutyryl-CoA <-> H+ + NADH + 2-Methyl-3-acetoacetyl-CoA | cytosol | 1.1.1.35 | WP_014771661.1 | -
2-Methylacetyl-CoA thiolase | CoA + 2-Methyl-3-acetoacetyl-CoA -> Acetyl-CoA + Propanoyl-CoA | cytosol | 2.3.1.9 | WP_014771663.1 | -

Genes: WP_014771661.1, WP_014771663.1